One subsystem of EMBL GEMs Sphingomonas dokdonensis DSM 21029, a genome-scale metabolic model of Sphingomonas dokdonensis DSM 21029: 53 reactions and 31 genes.
The model file names no subsystems; reactions are grouped by the subsystem or pathway that their identifiers have in BiGG, VMH, KEGG or MetaCyc, so a group may be only a fragment of its pathway.

reaction | equation | compartment | EC | gene rule | PMID
Acyl-CoA dehydrogenase (butanoyl-CoA) | Butanoyl-CoA + FAD <-> Crotonoyl-CoA + FADH2 | cytosol | 1.3.99.3 | WP_088365686.1 or WP_088365954.1 or WP_088367075.1 or WP_088367179.1 or WP_088367642.1 or WP_088368437.1 | -
3-hydroxyacyl-CoA dehydratase (3-hydroxybutanoyl-CoA) | (S)-3-Hydroxybutanoyl-CoA <-> Crotonoyl-CoA + H2O | cytosol | 4.2.1.55 | WP_088365593.1 or WP_088365688.1 or WP_088365958.1 or WP_088366838.1 or WP_088367282.1 or WP_088367619.1 or WP_088367686.1 | -
Acyl-CoA dehydrogenase (hexanoyl-CoA) | FAD + Hexanoyl-CoA (n-C6:0CoA) <-> FADH2 + Trans-Hex-2-enoyl-CoA | cytosol | 1.3.99.3 | WP_088365686.1 or WP_088365954.1 or WP_088367075.1 or WP_088367179.1 or WP_088367642.1 or WP_088368437.1 | -
3-hydroxyacyl-CoA dehydratase (3-hydroxyhexanoyl-CoA) | (S)-3-Hydroxyhexanoyl-CoA <-> H2O + Trans-Hex-2-enoyl-CoA | cytosol | 4.2.1.74 | WP_088365593.1 or WP_088365688.1 or WP_088366838.1 or WP_088367282.1 or WP_088367619.1 or WP_088367686.1 | -
Acyl-CoA dehydrogenase (octanoyl-CoA) | FAD + Octanoyl-CoA (n-C8:0CoA) <-> FADH2 + Trans-Oct-2-enoyl-CoA | cytosol | 1.3.99.3 | WP_088365954.1 or WP_088367075.1 or WP_088367179.1 or WP_088367642.1 or WP_088368437.1 | -
3-hydroxyacyl-CoA dehydratase (3-hydroxyoctanoyl-CoA) | (S)-3-Hydroxyoctanoyl-CoA <-> H2O + Trans-Oct-2-enoyl-CoA | cytosol | 4.2.1.74 | WP_088365593.1 or WP_088365688.1 or WP_088366838.1 or WP_088367282.1 or WP_088367619.1 or WP_088367686.1 | -
Acyl-CoA dehydrogenase (dodecanoyl-CoA) | Dodecanoyl-CoA (n-C12:0CoA) + FAD -> Trans-Dodec-2-enoyl-CoA + FADH2 | cytosol | 1.3.99.3 | WP_088365954.1 or WP_088367075.1 or WP_088367179.1 or WP_088367642.1 or WP_088368437.1 | -
3-hydroxyacyl-CoA dehydratase (3-hydroxydodecanoyl-CoA) | (S)-3-Hydroxydodecanoyl-CoA <-> Trans-Dodec-2-enoyl-CoA + H2O | cytosol | 4.2.1.74 | WP_088365593.1 or WP_088365688.1 or WP_088367282.1 or WP_088367619.1 or WP_088367686.1 | -
Acyl-CoA dehydrogenase (tetradecanoyl-CoA) | FAD + Tetradecanoyl-CoA (n-C14:0CoA) <-> FADH2 + Trans-Tetradec-2-enoyl-CoA | cytosol | 1.3.99.3 | WP_088365954.1 or WP_088367075.1 or WP_088367179.1 or WP_088367642.1 or WP_088368437.1 | -
3-cis-2-trans-enoyl-CoA isomerase | Tetradecenoyl-CoA (n-C14:1CoA) <-> Trans-Tetradec-2-enoyl-CoA | cytosol | 5.3.3.8 | WP_088365593.1 or WP_088367180.1 or WP_088367282.1 or WP_088367619.1 or WP_088367686.1 | -
3-hydroxyacyl-CoA dehydratase (3-hydroxytetradecanoyl-CoA) | (S)-3-Hydroxytetradecanoyl-CoA <-> H2O + Trans-Tetradec-2-enoyl-CoA | cytosol | 4.2.1.74 | WP_088365593.1 or WP_088365688.1 or WP_088366838.1 or WP_088367282.1 or WP_088367619.1 or WP_088367686.1 | -
Acyl-CoA dehydrogenase (octadecanoyl-CoA) | FAD + Stearoyl-CoA (n-C18:0CoA) <-> FADH2 + Trans-Octadec-2-enoyl-CoA | cytosol | - | WP_088365954.1 or WP_088367075.1 or WP_088367179.1 or WP_088367642.1 or WP_088368437.1 | -
3-cis-2-trans-enoyl-CoA isomerase | Octadecenoyl-CoA (n-C18:1CoA) <-> Trans-Octadec-2-enoyl-CoA | cytosol | 5.3.3.8 | WP_088365593.1 or WP_088367180.1 or WP_088367282.1 or WP_088367619.1 or WP_088367686.1 | -
3-hydroxyacyl-CoA dehydratase (3-hydroxyoctadecanoyl-CoA) | (S)-3-Hydroxyoctadecanoyl-CoA <-> H2O + Trans-Octadec-2-enoyl-CoA | cytosol | 4.2.1.134 | WP_088365593.1 or WP_088367282.1 or WP_088367619.1 or WP_088367686.1 | -
3-cis-2-trans-enoyl-CoA isomerase | Hexadecenoyl-CoA (n-C16:1CoA) <-> Trans-Hexadec-2-enoyl-CoA | cytosol | 5.3.3.8 | WP_088365593.1 or WP_088367180.1 or WP_088367282.1 or WP_088367619.1 or WP_088367686.1 | -
Acyl-CoA dehydrogenase (hexadecanoyl-CoA) | FAD + Palmitoyl-CoA (n-C16:0CoA) <-> FADH2 + Trans-Hexadec-2-enoyl-CoA | cytosol | 1.3.99.3 | WP_088365954.1 or WP_088367075.1 or WP_088367179.1 or WP_088367642.1 or WP_088368437.1 | -
3-hydroxyacyl-CoA dehydratase (3-hydroxyhexadecanoyl-CoA) | (S)-3-Hydroxyhexadecanoyl-CoA <-> H2O + Trans-Hexadec-2-enoyl-CoA | cytosol | 4.2.1.74 | WP_088365593.1 or WP_088365688.1 or WP_088366838.1 or WP_088367282.1 or WP_088367619.1 or WP_088367686.1 | -
Acetyl-CoA C-acetyltransferase | 2 Acetyl-CoA <-> Acetoacetyl-CoA + CoA | cytosol | 2.3.1.9 | WP_088365618.1 or WP_088366579.1 or WP_088366875.1 or WP_088367184.1 | -
3-hydroxyacyl-CoA dehydrogenase (acetoacetyl-CoA) | Acetoacetyl-CoA + H+ + NADH <-> (S)-3-Hydroxybutanoyl-CoA + NAD+ | cytosol | 1.1.1.35 | WP_088367217.1 | -
3-hydroxyacyl-CoA dehydrogenase (acetoacetyl-CoA) | (S)-3-Hydroxybutanoyl-CoA + NAD+ -> Acetoacetyl-CoA + H+ + NADH | cytosol | 1.1.1.35 | WP_088365958.1 or WP_088367180.1 or WP_088367185.1 | -
3-ketoacyl-CoA thiolase | Acetoacetyl-CoA + CoA -> 2 Acetyl-CoA | cytosol | 2.3.1.9 | WP_088366074.1 or WP_088367184.1 | -
Acetyl-CoA C-acyltransferase (butanoyl-CoA) (r) | Acetyl-CoA + Butanoyl-CoA <-> 3-Oxohexanoyl-CoA + CoA | cytosol | 2.3.1.9 | WP_088365618.1 or WP_088366579.1 or WP_088367184.1 | -
3-hydroxyacyl-CoA dehydrogenase (3-oxohexanoyl-CoA) | 3-Oxohexanoyl-CoA + H+ + NADH <-> (S)-3-Hydroxyhexanoyl-CoA + NAD+ | cytosol | 1.1.1.35 | WP_088367217.1 | -
3-hydroxyacyl-CoA dehydrogenase (3-oxohexanoyl-CoA) | (S)-3-Hydroxyhexanoyl-CoA + NAD+ -> 3-Oxohexanoyl-CoA + H+ + NADH | cytosol | 1.1.1.35 | WP_088367180.1 or WP_088367185.1 | -
Acetyl-CoA C-acyltransferase (hexanoyl-CoA) (r) | Acetyl-CoA + Hexanoyl-CoA (n-C6:0CoA) <-> 3-Oxooctanoyl-CoA + CoA | cytosol | 2.3.1.9 | WP_088365618.1 or WP_088367184.1 | -
3-hydroxyacyl-CoA dehydrogenase (3-oxooctanoyl-CoA) | 3-Oxooctanoyl-CoA + H+ + NADH <-> (S)-3-Hydroxyoctanoyl-CoA + NAD+ | cytosol | 1.1.1.35 | WP_088367217.1 | -
3-hydroxyacyl-CoA dehydrogenase (3-oxooctanoyl-CoA) | (S)-3-Hydroxyoctanoyl-CoA + NAD+ -> 3-Oxooctanoyl-CoA + H+ + NADH | cytosol | 1.1.1.35 | WP_088367180.1 or WP_088367185.1 | -
Acetyl-CoA C-acyltransferase (octanoyl-CoA) (r) | Acetyl-CoA + Octanoyl-CoA (n-C8:0CoA) <-> 3-Oxodecanoyl-CoA + CoA | cytosol | 2.3.1.9 | WP_088365618.1 or WP_088367184.1 | -
3-hydroxyacyl-CoA dehydrogenase (3-oxodecanoyl-CoA) | 3-Oxodecanoyl-CoA + H+ + NADH <-> (S)-3-Hydroxydecanoyl-CoA + NAD+ | cytosol | 1.1.1.35 | WP_088367217.1 | -
3-hydroxyacyl-CoA dehydratase (3-hydroxydecanoyl-CoA) | (S)-3-Hydroxydecanoyl-CoA <-> Trans-Dec-2-enoyl-CoA + H2O | cytosol | 4.2.1.74 | WP_088365593.1 or WP_088365688.1 or WP_088366838.1 or WP_088367282.1 or WP_088367619.1 or WP_088367686.1 | -
Acyl-CoA dehydrogenase (decanoyl-CoA) | Decanoyl-CoA (n-C10:0CoA) + FAD <-> Trans-Dec-2-enoyl-CoA + FADH2 | cytosol | 1.3.99.3 | WP_088365954.1 or WP_088367075.1 or WP_088367179.1 or WP_088367642.1 or WP_088368437.1 | -
3-hydroxyacyl-CoA dehydrogenase (3-oxodecanoyl-CoA) | (S)-3-Hydroxydecanoyl-CoA + NAD+ -> 3-Oxodecanoyl-CoA + H+ + NADH | cytosol | 1.1.1.35 | WP_088367180.1 or WP_088367185.1 | -
Acetyl-CoA C-acyltransferase (dodecanoyl-CoA) (r) | Acetyl-CoA + Dodecanoyl-CoA (n-C12:0CoA) <-> 3-Oxotetradecanoyl-CoA + CoA | cytosol | 2.3.1.9 | WP_088365618.1 or WP_088367184.1 | -
3-hydroxyacyl-CoA dehydrogenase (3-oxotetradecanoyl-CoA) | 3-Oxotetradecanoyl-CoA + H+ + NADH <-> (S)-3-Hydroxytetradecanoyl-CoA + NAD+ | cytosol | 1.1.1.35 | WP_088367217.1 | -
3-hydroxyacyl-CoA dehydrogenase (3-oxotetradecanoyl-CoA) | (S)-3-Hydroxytetradecanoyl-CoA + NAD+ -> 3-Oxotetradecanoyl-CoA + H+ + NADH | cytosol | 1.1.1.35 | WP_088367180.1 or WP_088367185.1 | -
Acetyl-CoA C-acyltransferase (tetradecanoyl-CoA) (r) | Acetyl-CoA + Tetradecanoyl-CoA (n-C14:0CoA) <-> 3-Oxohexadecanoyl-CoA + CoA | cytosol | 2.3.1.9 | WP_088365618.1 or WP_088367184.1 | -
3-hydroxyacyl-CoA dehydrogenase (3-oxohexadecanoyl-CoA) | 3-Oxohexadecanoyl-CoA + H+ + NADH <-> (S)-3-Hydroxyhexadecanoyl-CoA + NAD+ | cytosol | 1.1.1.35 | WP_088367217.1 | -
3-hydroxyacyl-CoA dehydrogenase (3-oxohexadecanoyl-CoA) | (S)-3-Hydroxyhexadecanoyl-CoA + NAD+ -> 3-Oxohexadecanoyl-CoA + H+ + NADH | cytosol | 1.1.1.35 | WP_088367180.1 or WP_088367185.1 | -
Acetyl-CoA acyltransferase (hexadecanoyl-CoA), (r) | 3-Oxooctadecanoyl-CoA + CoA <-> Acetyl-CoA + Palmitoyl-CoA (n-C16:0CoA) | cytosol | - | WP_088365618.1 or WP_088367184.1 | -
Acetyl-CoA carboxylase | Acetyl-CoA + ATP + Bicarbonate -> ADP + H+ + Malonyl-CoA + Phosphate | cytosol | 6.4.1.2 | WP_088365914.1 and WP_088365915.1 and WP_088365964.1 and WP_088367988.1 | -
Malonyl-CoA-ACP transacylase | Acyl carrier protein + Malonyl-CoA <-> CoA + Malonyl-[acyl-carrier protein] | cytosol | 2.3.1.86 | WP_088366230.1 | -
Beta-ketoacyl-ACP synthase | Acetyl-ACP + H+ + Malonyl-[acyl-carrier protein] -> Acyl carrier protein + Acetoacetyl-ACP + CO2 | cytosol | 2.3.1.86 | WP_088366228.1 or WP_088367156.1 | -
Acetyl-CoA ACP transacylase | Acyl carrier protein + Acetyl-CoA <-> Acetyl-ACP + CoA | cytosol | 2.3.1.86 | WP_088366228.1 or WP_088367156.1 or (WP_046410516.1 and WP_088367156.1) | -
Beta-ketoacyl-ACP synthase (2) | Acetyl-CoA + H+ + Malonyl-[acyl-carrier protein] -> Acetoacetyl-ACP + CO2 + CoA | cytosol | 2.3.1.180 | WP_088366228.1 or WP_088367156.1 | -
3-hydroxy-myristoyl-ACP synthesis | Dodecanoyl-ACP (n-C12:0ACP) + 2 H+ + Malonyl-[acyl-carrier protein] + NADPH -> (R)-3-Hydroxytetradecanoyl-[acyl-carrier protein] + Acyl carrier protein + CO2 + NADP+ | cytosol | - | WP_088366228.1 and WP_088366229.1 | -
Malonyl-ACP decarboxylase | H+ + Malonyl-[acyl-carrier protein] -> Acetyl-ACP + CO2 | cytosol | 4.1.1.87 | WP_088366228.1 or WP_088367156.1 | -
Acetyl-CoA C-acyltransferase (decanoyl-CoA) (r) | 3-Oxododecanoyl-CoA + CoA -> Acetyl-CoA + Decanoyl-CoA (n-C10:0CoA) | cytosol | 2.3.1.9 | WP_088365618.1 or WP_088367184.1 | -
CDP-Diacylglycerol pyrophostatase (Ecoli) | H2O + 0.02 CDPdiacylglycerol (E coli) -> CMP + 2 H+ + 0.02 Phosphatidate (E.coli) | cytosol | - | - | -
CDP-Diacylglycerol synthetase (Ecoli) | CTP + H+ + 0.02 Phosphatidate (E.coli) <-> Diphosphate + 0.02 CDPdiacylglycerol (E coli) | cytosol | - | WP_088366390.1 | -
3-hydroxyacyl-CoA dehydrogenase (3-oxododecanoyl-CoA) | 3-Oxododecanoyl-CoA + H+ + NADH <-> (S)-3-Hydroxydodecanoyl-CoA + NAD+ | cytosol | 1.1.1.35 | WP_088367217.1 | -
3-hydroxyacyl-CoA dehydrogenase (3-oxododecanoyl-CoA) | (S)-3-Hydroxydodecanoyl-CoA + NAD+ -> 3-Oxododecanoyl-CoA + H+ + NADH | cytosol | 1.1.1.35 | WP_088367180.1 or WP_088367185.1 | -
3-hydroxyacyl-CoA dehydrogenase (3-oxooctadecanoyl-CoA), peroxisomal | 3-Oxooctadecanoyl-CoA + H+ + NADH <-> (S)-3-Hydroxyoctadecanoyl-CoA + NAD+ | cytosol | 1.1.1.35 | WP_088367217.1 | -
3-hydroxyacyl-CoA dehydrogenase (3-oxooctadecanoyl-CoA) | (S)-3-Hydroxyoctadecanoyl-CoA + NAD+ -> 3-Oxooctadecanoyl-CoA + H+ + NADH | cytosol | 1.1.1.35 | WP_088367180.1 | -

Genes: WP_088365618.1, WP_088366579.1, WP_088366875.1, WP_088367184.1, WP_088365914.1, WP_088365915.1, WP_088365964.1, WP_088367988.1, WP_088365686.1, WP_088365954.1, WP_088367075.1, WP_088367179.1, WP_088367642.1, WP_088368437.1, WP_088366228.1, WP_088367156.1, WP_046410516.1, WP_088365593.1, WP_088367180.1, WP_088367282.1, WP_088367619.1, WP_088367686.1, WP_088366390.1, WP_088365688.1, WP_088365958.1, WP_088366838.1, WP_088367217.1, WP_088367185.1, WP_088366229.1, WP_088366074.1, WP_088366230.1

Subsystem: Membrane Lipid Metabolism